Ribosome 30S subunit in Mobiluncus curtisii ATCC 43063

Genome GCF_000196535.1 (Actinomycetota); 20 of 21 orthologous groups present.

- RpsA, Ribosomal protein S1 (COG0539): HMPREF0573_RS08185 (WP_004006830.1, 489 aa)
- RpsB, Ribosomal protein S2 (COG0052): HMPREF0573_RS06530 (WP_004007128.1, 281 aa)
- RpsC, Ribosomal protein S3 (COG0092): HMPREF0573_RS01650 (WP_004008344.1, 273 aa)
- RpsD, Ribosomal protein S4 or related protein (COG0522): HMPREF0573_RS08460 (WP_004009608.1, 206 aa)
- RpsE, Ribosomal protein S5 (COG0098): HMPREF0573_RS01555 (WP_004008325.1, 246 aa)
- RpsF, Ribosomal protein S6 (COG0360): HMPREF0573_RS03505 (WP_004007785.1, 95 aa)
- RpsG, Ribosomal protein S7 (COG0049): HMPREF0573_RS01735 (WP_004008362.1, 156 aa)
- RpsH, Ribosomal protein S8 (COG0096): HMPREF0573_RS01570 (WP_004008328.1, 132 aa)
- RpsI, Ribosomal protein S9 (COG0103): HMPREF0573_RS01435 (WP_004008298.1, 164 aa)
- RpsJ, Ribosomal protein S10 (COG0051): HMPREF0573_RS01685 (WP_004008351.1, 102 aa)
- RpsK, Ribosomal protein S11 (COG0100): HMPREF0573_RS01500 (WP_004008314.1, 131 aa)
- RpsL, Ribosomal protein S12 (COG0048): HMPREF0573_RS01740 (WP_004008363.1, 124 aa)
- RpsM, Ribosomal protein S13 (COG0099): HMPREF0573_RS01505 (WP_004008315.1, 124 aa)
- RpsN, Ribosomal protein S14 (COG0199): HMPREF0573_RS01575 (WP_004008329.1, 61 aa)
- RpsO, Ribosomal protein S15P/S13E (COG0184): HMPREF0573_RS00650 (WP_004008132.1, 89 aa)
- RpsP, Ribosomal protein S16 (COG0228): HMPREF0573_RS06450 (WP_004007144.1, 169 aa)
- RpsQ, Ribosomal protein S17 (COG0186): HMPREF0573_RS01635 (WP_004008341.1, 94 aa)
- RpsR, Ribosomal protein S18 (COG0238): HMPREF0573_RS03515 (WP_004007783.1, 81 aa)
- RpsS, Ribosomal protein S19 (COG0185): HMPREF0573_RS01660 (WP_004008346.1, 92 aa)
- RpsT, Ribosomal protein S20 (COG0268): HMPREF0573_RS05700 (WP_036325044.1, 87 aa)
Not found in this genome: RpsU (COG0828)
